1241982.8 (emmamglass/ProbioticsAndWomensHealth): Sphingolipid metabolism
Organism: Chryseobacterium nakagawai
5 reactions and 8 genes.
The model file names no subsystems; reactions are grouped by the subsystem or pathway that their identifiers have in BiGG, VMH, KEGG or MetaCyc, so a group may be only a fragment of its pathway.
Gene identifiers with a prefix, such as mgos:DIU38_001015, appear to be sequence matches in KEGG and can belong to other species.

1. Digalactosylceramide galactohydrolase, EC 3.2.1.22
   Digalactosylceramide + H2O <=> beta D-Galactose + Cerebroside  (cytosol)
   Genes: mgos:DIU38_001015

2. Acylneuraminyl hydrolase, EC 3.2.1.18
   5-acetamido-3,5-dideoxy-D-glycero-beta-D-galacto-non-2-ulopyranosonate + Cerebroside <=> GM4 + H2O  (cytosol)
   Genes: bvs:BARVI_05470

3. R06099, EC 3.2.1.23
   LacCer + H2O <=> Glucocerebroside + alpha-D-Galactose  (cytosol)
   Genes: mbas:ALGA_0699 or alus:STSP2_02529 or lrs:PX52LOC_03356

4. D-Glucosyl-N-acylsphingosine glucohydrolase, EC 3.2.1.45
   H2O + Glucocerebroside <=> Ceramide + ALPHA-D-GLUCOSE  (cytosol)
   Genes: cnk:EG343_00030 or cnk:EG343_00015

5. N-Acylsphingosine amidohydrolase, EC 3.5.1.23
   H2O + Ceramide <=> Sphingoid + Fatty acid  (cytosol)
   Genes: chk:D4L85_32730